N(7)-methylguanine-tRNA biosynthesis in Caviibacterium pharyngocola

Class: tRNA modification. Proteins placed by automatic annotation (unreviewed entries).

Member: tRNA (guanine(46)-N(7))-methyltransferase (EC 2.1.1.33). Genes: trmB (CVP04_08830, A0A2M8RU66)
  guanosine(46) in tRNA + S-adenosyl-L-methionine = N(7)-methylguanosine(46) in tRNA + S-adenosyl-L-homocysteine [RHEA:42708]
